Fatty acid biosynthesis in Palaeococcus pacificus DY20341
Subsystem of KBase model GCF_000725425.1, a genome-scale metabolic model of Palaeococcus pacificus DY20341. It holds 11 reactions and 2 genes.
The model file names no subsystems; reactions are grouped by the subsystem or pathway that their identifiers have in BiGG, VMH, KEGG or MetaCyc, so a group may be only a fragment of its pathway.

1. biotin-carboxyl-carrier-protein:carbon-dioxide ligase (ADP-forming), EC 6.3.4.14
   ATP + H2CO3 + Holo-[carboxylase] <=> ADP + Phosphate + H+ + Carboxybiotin-carboxyl-carrier protein  (cytosol)
   Genes: PAP_RS00855

2. (3R)-3-Hydroxypalmitoyl-[acyl-carrier-protein]:NADP+ oxidoreductase, EC 1.1.1.100, 2.3.1.85, 2.3.1.86
   NADP + R-3-hydroxypalmitoyl-acyl-carrierprotein- <=> NADPH + 3-oxohexadecanoyl-acp  (cytosol)
   Genes: PAP_RS08345

3. (3R)-3-Hydroxydodecanoyl-[acyl-carrier-protein]:NADP+ oxidoreductase, EC 1.1.1.100, 2.3.1.85, 2.3.1.86
   NADP + D-3-Hydroxydodecanoyl-[acp] <=> NADPH + 3-oxododecanoyl-acp  (cytosol)
   Genes: PAP_RS08345

4. (3R)-3-Hydroxydecanoyl-[acyl-carrier-protein]:NADP+ oxidoreductase, EC 1.1.1.100, 2.3.1.85, 2.3.1.86
   NADP + (R)-3-Hydroxydecanoyl-[acyl-carrier protein] <=> NADPH + H+ + 3-oxodecanoyl-acp  (cytosol)
   Genes: PAP_RS08345

5. (3R)-3-Hydroxyhexanoyl-[acyl-carrier-protein]:NADP+ oxidoreductase, EC 1.1.1.100, 2.3.1.85, 2.3.1.86
   NADP + D-3-Hydroxyhexanoyl-[acp] <=> NADPH + 3-Oxohexanoyl-[acp]  (cytosol)
   Genes: PAP_RS08345

6. (3R)-3-Hydroxybutanoyl-[acyl-carrier protein]:NADP+ oxidoreductase, EC 1.1.1.100, 2.3.1.85, 2.3.1.86
   NADP + (R)-3-Hydroxybutanoyl-[acyl-carrier protein] <=> NADPH + Acetoacetyl-ACP  (cytosol)
   Genes: PAP_RS08345

7. FabH, EC 2.3.1.180
   CoA + CO2 + Acetoacetyl-ACP => Acetyl-CoA + Malonyl-acyl-carrierprotein-  (cytosol)

8. (3R)-3-Hydroxytetradecanoyl-[acyl-carrier-protein]:NADP+ oxidoreductase, EC 1.1.1.100, 2.3.1.85, 2.3.1.86
   NADP + HMA <=> NADPH + 3-oxotetradecanoyl-acp  (cytosol)
   Genes: PAP_RS08345

9. (3R)-3-Hydroxyoctanoyl-[acyl-carrier-protein]:NADP+ oxidoreductase, EC 1.1.1.100, 2.3.1.85, 2.3.1.86
   NADP + (R)-3-Hydroxyoctanoyl-[acyl-carrier protein] <=> NADPH + H+ + 3-oxooctanoyl-acp  (cytosol)
   Genes: PAP_RS08345

10. fatty-acyl-ACP synthase (n-C14:0ACP), mitochondrial
   H2O + 2 NADP + CO2 + Myristoyl-ACP + ACP => 2 NADPH + 2 H+ + Dodecanoyl-ACP + Malonyl-acyl-carrierprotein-  (cytosol)

11. Myristicoyl-CoA desaturase (n-C14:0CoA -> n-C14:1CoA)
   2 H2O + NADP + Tetradecenoyl-CoA => NADPH + O2 + 2 H+ + Myristoyl-CoA  (cytosol)